Organism: Avicennia marina
Source: MapMan bin assignment (PLAZA 5.0)

Genes assigned to this bin (1):
- MSTRG.18839

MapMan bin: Cell cycle organisation > DNA replication > initiation > auxiliary factor (CDC45)
Identifier: 13.2.2.1
Parent bin: Cell cycle organisation > DNA replication > initiation
